Purine salvage in Pseudofrankia inefficax EuI1c

Genome GCF_000166135.1 (Actinomycetota); 4 of 5 orthologous groups present.

- XapA, Purine nucleoside phosphorylase (COG0005; EC 2.4.2.1): FRAEUI1C_RS30470 (WP_013427233.1, 269 aa)
- Apt, Adenine/guanine phosphoribosyltransferases (COG0503; EC 2.4.2.7): FRAEUI1C_RS11625 (WP_013423491.1, 186 aa), FRAEUI1C_RS18760 (WP_013424904.1, 203 aa)
- HptA, Hypoxanthine-guanine phosphoribosyltransferase (COG0634; EC 2.4.2.8): FRAEUI1C_RS01540 (WP_013421516.1, 603 aa)
- Hpt1, Hypoxanthine phosphoribosyltransferase (COG2236; EC  2.4.2.8;EC 2.4.2.22): FRAEUI1C_RS25005 (WP_013426145.1, 158 aa)
Not found in this genome: DeoD (COG0813)
